A KEGG organism pathway
Organism: Entomomonas sp. E2T0 (Prokaryotes > Bacteria > other Gammaproteobacteria > Entomomonas)
Projected from a reference pathway through KEGG orthologs, so not all of it need apply to this organism.
Only part of this genome's gene assignments is listed here.

[Reactions]
- D-Glucose 1-phosphate => UDP-glucose. UTP + D-Glucose 1-phosphate <=> Diphosphate + UDP-glucose (R00289, EC 2.7.7.9). Catalysed by UTP--glucose-1-phosphate uridylyltransferase: galU (MTZ49_07010).
- D-Glucose 6-phosphate <=> D-Fructose 6-phosphate (R00771, EC 5.3.1.9). Catalysed by glucose-6-phosphate isomerase: pgi (MTZ49_00685).

Name of this pathway: Starch and sucrose metabolism - Entomomonas sp. E2T0
KEGG pathway ento00500
Class: Metabolism > Carbohydrate metabolism
